5-phospho-alpha-D-ribose 1-diphosphate biosynthesis in Nocardioides zhouii

Class: Metabolic intermediate biosynthesis. Proteins placed by automatic annotation (unreviewed entries).

Sub-pathway: 5-phospho-alpha-D-ribose 1-diphosphate from D-ribose 5-phosphate (route I)
Step 1 of 1: ribose-phosphate diphosphokinase (EC 2.7.6.1). Genes: prs (EUA94_12750, A0A4Q2SWM2)
  D-ribose 5-phosphate + ATP = 5-phospho-alpha-D-ribose 1-diphosphate + AMP + H(+) [RHEA:15609]
